Protein glycosylation in Novipirellula herctigrandis

Class: Protein modification. Proteins placed by automatic annotation (unreviewed entries).

Other members. Genes: CA13_43300 (A0A5C5Z723)
